CDP-diacylglycerol biosynthesis in Candidatus Malacoplasma girerdii

Class: Phospholipid metabolism. Proteins placed by automatic annotation (unreviewed entries).

Sub-pathway: CDP-diacylglycerol from sn-glycerol 3-phosphate
Step 3 of 3: phosphatidate cytidylyltransferase (EC 2.7.7.41). Genes: cdsA (MGM1_3580, A0A097ST10)
  a 1,2-diacyl-sn-glycero-3-phosphate + CTP + H(+) = a CDP-1,2-diacyl-sn-glycerol + diphosphate [RHEA:16229]
